Pathway: Purine metabolism - Plesiomonas shigelloides
KEGG pathway pshi00230
Organism: Plesiomonas shigelloides (Prokaryotes > Bacteria > Enterobacteria > Plesiomonas)
Genes are placed on KEGG's reference pathway by orthology. The organism may not use every step.
Only part of this genome's gene assignments is listed here.
Class: Metabolism > Nucleotide metabolism

De novo purine biosynthesis, PRPP + glutamine => IMP (module M00048, complete in this genome):
1) 5-Phospho-alpha-D-ribose 1-diphosphate + L-Glutamine => 5-Phosphoribosylamine. 5-Phosphoribosylamine + Diphosphate + L-Glutamate <=> L-Glutamine + 5-Phospho-alpha-D-ribose 1-diphosphate + H2O (R01072, EC 2.4.2.14). Catalysed by amidophosphoribosyltransferase: purF (SAMEA2665130_0940).
2) 5-Phosphoribosylamine => 5'-Phosphoribosylglycinamide. ATP + 5-Phosphoribosylamine + Glycine <=> ADP + Orthophosphate + 5'-Phosphoribosylglycinamide (R04144, EC 6.3.4.13). Catalysed by phosphoribosylamine---glycine ligase: purD (SAMEA2665130_2776).
3) 5'-Phosphoribosylglycinamide => 5'-Phosphoribosyl-N-formylglycinamide. 10-Formyltetrahydrofolate + 5'-Phosphoribosylglycinamide <=> Tetrahydrofolate + 5'-Phosphoribosyl-N-formylglycinamide (R04325, EC 2.1.2.2). Catalysed by phosphoribosylglycinamide formyltransferase 1: purN (SAMEA2665130_0678). Alternatively: Formate + ATP + 5'-Phosphoribosylglycinamide <=> ADP + Orthophosphate + 5'-Phosphoribosyl-N-formylglycinamide (R06974, EC 6.3.1.21). Catalysed by phosphoribosylglycinamide formyltransferase 2: purT (SAMEA2665130_1163).
4) 5'-Phosphoribosyl-N-formylglycinamide => 2-(Formamido)-N1-(5'-phosphoribosyl)acetamidine. ATP + 5'-Phosphoribosyl-N-formylglycinamide + L-Glutamine + H2O <=> ADP + Orthophosphate + 2-(Formamido)-N1-(5'-phosphoribosyl)acetamidine + L-Glutamate (R04463, EC 6.3.5.3). Catalysed by phosphoribosylformylglycinamidine synthase: purL (SAMEA2665130_0590).
5) 2-(Formamido)-N1-(5'-phosphoribosyl)acetamidine => Aminoimidazole ribotide. ATP + 2-(Formamido)-N1-(5'-phosphoribosyl)acetamidine <=> ADP + Orthophosphate + Aminoimidazole ribotide (R04208, EC 6.3.3.1). Catalysed by phosphoribosylformylglycinamidine cyclo-ligase: purM (SAMEA2665130_0679).
6) Aminoimidazole ribotide => 5-Carboxyamino-1-(5-phospho-D-ribosyl)imidazole. ATP + Aminoimidazole ribotide + HCO3- <=> ADP + Orthophosphate + 5-Carboxyamino-1-(5-phospho-D-ribosyl)imidazole (R07404, EC 6.3.4.18). Catalysed by 5-(carboxyamino)imidazole ribonucleotide synthase: purK (SAMEA2665130_0947).
7) 5-Carboxyamino-1-(5-phospho-D-ribosyl)imidazole <=> 1-(5-Phospho-D-ribosyl)-5-amino-4-imidazolecarboxylate (R07405, EC 5.4.99.18). Catalysed by 5-(carboxyamino)imidazole ribonucleotide mutase: purE (SAMEA2665130_0948).
8) 1-(5-Phospho-D-ribosyl)-5-amino-4-imidazolecarboxylate <=> 1-(5'-Phosphoribosyl)-5-amino-4-(N-succinocarboxamide)-imidazole. ATP + 1-(5-Phospho-D-ribosyl)-5-amino-4-imidazolecarboxylate + L-Aspartate <=> ADP + Orthophosphate + 1-(5'-Phosphoribosyl)-5-amino-4-(N-succinocarboxamide)-imidazole (R04591, EC 6.3.2.6). Catalysed by phosphoribosylaminoimidazole-succinocarboxamide synthase: purC (SAMEA2665130_0693).
9) 1-(5'-Phosphoribosyl)-5-amino-4-(N-succinocarboxamide)-imidazole <=> 1-(5'-Phosphoribosyl)-5-amino-4-imidazolecarboxamide. 1-(5'-Phosphoribosyl)-5-amino-4-(N-succinocarboxamide)-imidazole <=> Fumarate + 1-(5'-Phosphoribosyl)-5-amino-4-imidazolecarboxamide (R04559, EC 4.3.2.2). Catalysed by adenylosuccinate lyase: purB (SAMEA2665130_1667).
10) 1-(5'-Phosphoribosyl)-5-amino-4-imidazolecarboxamide => 1-(5'-Phosphoribosyl)-5-formamido-4-imidazolecarboxamide. 10-Formyltetrahydrofolate + 1-(5'-Phosphoribosyl)-5-amino-4-imidazolecarboxamide <=> Tetrahydrofolate + 1-(5'-Phosphoribosyl)-5-formamido-4-imidazolecarboxamide (R04560, EC 2.1.2.3). Catalysed by phosphoribosylaminoimidazolecarboxamide formyltransferase / IMP cyclohydrolase: purH (SAMEA2665130_2775).
11) 1-(5'-Phosphoribosyl)-5-formamido-4-imidazolecarboxamide <=> IMP. IMP + H2O <=> 1-(5'-Phosphoribosyl)-5-formamido-4-imidazolecarboxamide (R01127, EC 3.5.4.10). Catalysed by phosphoribosylaminoimidazolecarboxamide formyltransferase / IMP cyclohydrolase: purH.

Guanine ribonucleotide biosynthesis, IMP => GDP,GTP (module M00050, complete in this genome):
1) IMP => Xanthosine 5'-phosphate. IMP + NAD+ + H2O <=> Xanthosine 5'-phosphate + NADH + H+ (R01130, EC 1.1.1.205). Catalysed by IMP dehydrogenase: guaB_2 (SAMEA2665130_0584).
2) Xanthosine 5'-phosphate => GMP. ATP + Xanthosine 5'-phosphate + Ammonia <=> AMP + Diphosphate + GMP (R01230, EC 6.3.5.2). Catalysed by GMP synthase (glutamine-hydrolysing): guaA (SAMEA2665130_0585). Alternatively: ATP + Xanthosine 5'-phosphate + L-Glutamine + H2O <=> AMP + Diphosphate + GMP + L-Glutamate (R01231, EC 6.3.5.2). Catalysed by GMP synthase (glutamine-hydrolysing): guaA.
3) GMP <=> GDP. ATP + GMP <=> ADP + GDP (R00332, EC 2.7.4.8). Catalysed by guanylate kinase: gmk (SAMEA2665130_2919).
4) GDP <=> GTP. ATP + GDP <=> ADP + GTP (R00330, EC 2.7.4.6). Catalysed by nucleoside-diphosphate kinase: ndk (SAMEA2665130_0573).

Adenine ribonucleotide biosynthesis, IMP => ADP,ATP (module M00049, complete in this genome):
1) IMP => N6-(1,2-Dicarboxyethyl)-AMP. GTP + IMP + L-Aspartate <=> GDP + Orthophosphate + N6-(1,2-Dicarboxyethyl)-AMP (R01135, EC 6.3.4.4). Catalysed by adenylosuccinate synthase: purA (SAMEA2665130_2733).
2) N6-(1,2-Dicarboxyethyl)-AMP => AMP. N6-(1,2-Dicarboxyethyl)-AMP <=> Fumarate + AMP (R01083, EC 4.3.2.2). Catalysed by adenylosuccinate lyase: purB.
3) AMP <=> ADP. ATP + AMP <=> 2 ADP (R00127, EC 2.7.4.3). Catalysed by adenylate kinase: adk (SAMEA2665130_2043).
4) ADP <=> ATP. ATP + NDP <=> ADP + Nucleoside triphosphate (R00331, EC 2.7.4.6). Catalysed by nucleoside-diphosphate kinase: ndk.

Deoxyribonucleotide biosynthesis, ADP/GDP/CDP/UDP => dATP/dGTP/dCTP/dUTP (module M00053, complete in this genome):
1) ADP => dADP. dADP + Thioredoxin disulfide + H2O <=> Thioredoxin + ADP (R02017, EC 1.17.4.1). Catalysed by ribonucleoside-diphosphate reductase alpha chain: nrdA (SAMEA2665130_1994); ribonucleoside-diphosphate reductase beta chain: nrdB (SAMEA2665130_1995).
2) dADP <=> dATP. ATP + dADP <=> ADP + dATP (R01137, EC 2.7.4.6). Catalysed by nucleoside-diphosphate kinase: ndk.
3) New starting compound: GDP => dGDP. dGDP + Thioredoxin disulfide + H2O <=> GDP + Thioredoxin (R02019, EC 1.17.4.1). Catalysed by ribonucleoside-diphosphate reductase alpha chain: nrdA; ribonucleoside-diphosphate reductase beta chain: nrdB.
4) dGDP <=> dGTP. ATP + dGDP <=> ADP + dGTP (R01857, EC 2.7.4.6). Catalysed by nucleoside-diphosphate kinase: ndk.
5) New starting compound: CDP => dCDP. dCDP + Thioredoxin disulfide + H2O <=> Thioredoxin + CDP (R02024, EC 1.17.4.1). Catalysed by ribonucleoside-diphosphate reductase alpha chain: nrdA; ribonucleoside-diphosphate reductase beta chain: nrdB.
6) dCDP => dCTP. ATP + dCDP <=> ADP + dCTP (R02326, EC 2.7.4.6). Catalysed by nucleoside-diphosphate kinase: ndk.
7) New starting compound: UDP => dUDP. dUDP + Thioredoxin disulfide + H2O <=> Thioredoxin + UDP (R02018, EC 1.17.4.1). Catalysed by ribonucleoside-diphosphate reductase alpha chain: nrdA; ribonucleoside-diphosphate reductase beta chain: nrdB.
8) dUDP => dUTP. ATP + dUDP <=> ADP + dUTP (R02331, EC 2.7.4.6). Catalysed by nucleoside-diphosphate kinase: ndk.

Adenine ribonucleotide degradation, AMP => Urate (module M00958, partly present):
1) AMP => IMP. Reaction R00181.
2) IMP => Inosine. IMP + H2O <=> Inosine + Orthophosphate (R01126, EC 3.1.3.5). Catalysed by 5'-nucleotidase: nagD (SAMEA2665130_2218); 5'/3'-nucleotidase: surE (SAMEA2665130_2344); 5'-nucleotidase / UDP-sugar diphosphatase: ushA (SAMEA2665130_1013).
3) From the substrate of step 1: AMP => Adenosine. AMP + H2O <=> Adenosine + Orthophosphate (R00183, EC 3.1.3.5). Catalysed by 5'-nucleotidase: nagD; 5'/3'-nucleotidase: surE; 5'-nucleotidase / UDP-sugar diphosphatase: ushA.
4) Adenosine => Inosine. Adenosine + H2O <=> Inosine + Ammonia (R01560, EC 3.5.4.4). Catalysed by adenosine deaminase: SAMEA2665130_2937; purine-nucleoside/S-methyl-5'-thioadenosine phosphorylase / adenosine deaminase: yfiH (SAMEA2665130_2298).
5) Inosine <=> Hypoxanthine. Inosine + Orthophosphate <=> Hypoxanthine + alpha-D-Ribose 1-phosphate (R01863, EC 2.4.2.1). Catalysed by purine-nucleoside phosphorylase: deoD_1 (SAMEA2665130_0519), deoD_2 (SAMEA2665130_1275); purine-nucleoside/S-methyl-5'-thioadenosine phosphorylase / adenosine deaminase: yfiH; purine/pyrimidine-nucleoside phosphorylase: SAMEA2665130_2762.
6) Hypoxanthine => Xanthine. Reaction R01768 or R01769.
7) Xanthine => Urate. Reaction R02103 or R02107.

Guanine ribonucleotide degradation, GMP => Urate (module M00959, partly present):
1) GMP => Guanosine. GMP + H2O <=> Guanosine + Orthophosphate (R01227, EC 3.1.3.5). Catalysed by 5'-nucleotidase: nagD; 5'/3'-nucleotidase: surE; 5'-nucleotidase / UDP-sugar diphosphatase: ushA.
2) Guanosine <=> Guanine. Guanosine + Orthophosphate <=> Guanine + alpha-D-Ribose 1-phosphate (R02147, EC 2.4.2.1). Catalysed by purine-nucleoside phosphorylase: deoD_1, deoD_2; purine-nucleoside/S-methyl-5'-thioadenosine phosphorylase / adenosine deaminase: yfiH; purine/pyrimidine-nucleoside phosphorylase: SAMEA2665130_2762.
3) Guanine => Xanthine. Reaction R01676.
4) Xanthine => Urate. Reaction R02103 or R02107.

Further reactions:
D-Ribose 5-phosphate => 5-Phospho-alpha-D-ribose 1-diphosphate. ATP + D-Ribose 5-phosphate <=> AMP + 5-Phospho-alpha-D-ribose 1-diphosphate (R01049, EC 2.7.6.1). Catalysed by ribose-phosphate pyrophosphokinase: prs (SAMEA2665130_1001).
1-(5'-Phosphoribosyl)-5-amino-4-imidazolecarboxamide <=> 5-Amino-4-imidazolecarboxyamide. 1-(5'-Phosphoribosyl)-5-amino-4-imidazolecarboxamide + Diphosphate <=> 5-Amino-4-imidazolecarboxyamide + 5-Phospho-alpha-D-ribose 1-diphosphate (R04378, EC 2.4.2.7). Catalysed by adenine phosphoribosyltransferase: apt (SAMEA2665130_2048).
AMP => Adenine. AMP + H2O <=> Adenine + D-Ribose 5-phosphate (R00182, EC 3.2.2.4). Catalysed by pyrimidine/purine-5'-nucleotide nucleosidase: ygdH (SAMEA2665130_2407).
Hypoxanthine => IMP. IMP + Diphosphate <=> Hypoxanthine + 5-Phospho-alpha-D-ribose 1-diphosphate (R01132, EC 2.4.2.8). Catalysed by hypoxanthine phosphoribosyltransferase: hpt (SAMEA2665130_0431).
Adenine <=> Deoxyadenosine. Deoxyadenosine + Orthophosphate <=> Adenine + 2-Deoxy-D-ribose 1-phosphate (R02557, EC 2.4.2.1). Catalysed by purine-nucleoside phosphorylase: deoD_1, deoD_2.
dAMP <=> dADP. ATP + dAMP <=> ADP + dADP (R01547, EC 2.7.4.3). Catalysed by adenylate kinase: adk.
dAMP <=> Deoxyadenosine. dAMP + H2O <=> Deoxyadenosine + Orthophosphate (R02088, EC 3.1.3.5, 3.1.3.89). Catalysed by 5'-nucleotidase: nagD; 5'/3'-nucleotidase: surE; 5'-deoxynucleotidase: yfbR (SAMEA2665130_2010); 5'-nucleotidase / UDP-sugar diphosphatase: ushA.
Deoxyadenosine => Deoxyinosine. Deoxyadenosine + H2O <=> Deoxyinosine + Ammonia (R02556, EC 3.5.4.4). Catalysed by adenosine deaminase: SAMEA2665130_2937.
Deoxyinosine <=> Hypoxanthine. Deoxyinosine + Orthophosphate <=> Hypoxanthine + 2-Deoxy-D-ribose 1-phosphate (R02748, EC 2.4.2.1). Catalysed by purine-nucleoside phosphorylase: deoD_1, deoD_2.
AMP <=> Adenine. AMP + Diphosphate <=> Adenine + 5-Phospho-alpha-D-ribose 1-diphosphate (R00190, EC 2.4.2.7). Catalysed by adenine phosphoribosyltransferase: apt.
Inosine <=> IMP. ATP + Inosine <=> ADP + IMP (R01131, EC 2.7.1.73). Catalysed by inosine kinase: gsk (SAMEA2665130_2041).
Adenosine <=> Adenine. Adenosine + Orthophosphate <=> Adenine + alpha-D-Ribose 1-phosphate (R01561, EC 2.4.2.1). Catalysed by purine-nucleoside phosphorylase: deoD_1, deoD_2; purine-nucleoside/S-methyl-5'-thioadenosine phosphorylase / adenosine deaminase: yfiH; purine/pyrimidine-nucleoside phosphorylase: SAMEA2665130_2762.
Xanthine => Xanthosine 5'-phosphate. Xanthosine 5'-phosphate + Diphosphate <=> Xanthine + 5-Phospho-alpha-D-ribose 1-diphosphate (R02142, EC 2.4.2.22, 2.4.2.8). Catalysed by hypoxanthine phosphoribosyltransferase: hpt; xanthine phosphoribosyltransferase: gpt (SAMEA2665130_2257).
Xanthosine 5'-phosphate => Xanthosine. Xanthosine 5'-phosphate + H2O <=> Xanthosine + Orthophosphate (R02719, EC 3.1.3.5). Catalysed by 5'-nucleotidase: nagD; 5'/3'-nucleotidase: surE; 5'-nucleotidase / UDP-sugar diphosphatase: ushA.
Xanthosine <=> Xanthine. Xanthosine + Orthophosphate <=> Xanthine + alpha-D-Ribose 1-phosphate (R02297, EC 2.4.2.1). Catalysed by purine-nucleoside phosphorylase: deoD_1, deoD_2; purine/pyrimidine-nucleoside phosphorylase: SAMEA2665130_2762.
P1,P4-Bis(5'-adenosyl)tetraphosphate => ADP. P1,P4-Bis(5'-adenosyl)tetraphosphate + H2O <=> 2 ADP (R00125, EC 3.6.1.41). Catalysed by bis(5'-nucleosyl)-tetraphosphatase (symmetrical): apaH (SAMEA2665130_2679).
ATP => AMP. ATP + H2O <=> AMP + Diphosphate (R00087, EC 3.6.1.9). Catalysed by nucleoside triphosphate diphosphatase: mazG (SAMEA2665130_2351).
ATP => 3',5'-Cyclic AMP. ATP <=> 3',5'-Cyclic AMP + Diphosphate (R00089, EC 4.6.1.1). Catalysed by adenylate cyclase, class 1: SAMEA2665130_2971.
3',5'-Cyclic AMP => AMP. 3',5'-Cyclic AMP + H2O <=> AMP (R00191, EC 3.1.4.53). Catalysed by 3',5'-cyclic-AMP phosphodiesterase: cpdA (SAMEA2665130_0420).
ATP => dATP. ATP + Formate <=> dATP + CO2 + H2O (R11634, EC 1.1.98.6). Catalysed by ribonucleoside-triphosphate reductase (formate): nrdD (SAMEA2665130_1595).
GMP => IMP. IMP + Ammonia + NADP+ <=> GMP + NADPH + H+ (R01134, EC 1.7.1.7). Catalysed by GMP reductase: guaC (SAMEA2665130_0403).
GMP <=> Guanosine. ATP + Guanosine <=> ADP + GMP (R01228, EC 2.7.1.73). Catalysed by inosine kinase: gsk.
Guanine => GMP. GMP + Diphosphate <=> Guanine + 5-Phospho-alpha-D-ribose 1-diphosphate (R01229, EC 2.4.2.22, 2.4.2.8). Catalysed by hypoxanthine phosphoribosyltransferase: hpt; xanthine phosphoribosyltransferase: gpt.
dGTP => dGMP. dGTP + H2O <=> dGMP + Diphosphate (R01855, EC 3.6.1.-). Catalysed by XTP/dITP diphosphohydrolase: rdgB (SAMEA2665130_2517).
dGMP <=> Deoxyguanosine. dGMP + H2O <=> Deoxyguanosine + Orthophosphate (R01968, EC 3.1.3.5, 3.1.3.89). Catalysed by 5'-nucleotidase: nagD; 5'/3'-nucleotidase: surE; 5'-deoxynucleotidase: yfbR; 5'-nucleotidase / UDP-sugar diphosphatase: ushA.
dGMP <=> dGDP. ATP + dGMP <=> ADP + dGDP (R02090, EC 2.7.4.8). Catalysed by guanylate kinase: gmk.
N6-Succino-2-amino-2'-deoxyadenylate => dZMP. N6-Succino-2-amino-2'-deoxyadenylate <=> dZMP + Fumarate (R12851, EC 4.3.2.2). Catalysed by adenylosuccinate lyase: purB.
dZMP => dZDP. dZMP + ATP <=> dZDP + ADP (R12852, EC 2.7.4.8). Catalysed by guanylate kinase: gmk.
dZDP => dZTP. dZDP + ATP <=> dZTP + ADP (R12853, EC 2.7.4.6). Catalysed by nucleoside-diphosphate kinase: ndk.
Deoxyguanosine <=> Guanine. Deoxyguanosine + Orthophosphate <=> Guanine + 2-Deoxy-D-ribose 1-phosphate (R01969, EC 2.4.2.1). Catalysed by purine-nucleoside phosphorylase: deoD_1, deoD_2.
dGTP => Deoxyguanosine. dGTP + H2O <=> Deoxyguanosine + Triphosphate (R01856, EC 3.1.5.1). Catalysed by dGTPase: dgt (SAMEA2665130_1064).
GTP => GMP. GTP + H2O <=> GMP + Diphosphate (R00426, EC 3.6.1.9). Catalysed by nucleoside triphosphate diphosphatase: mazG.
GTP => Guanosine 3'-diphosphate 5'-triphosphate. ATP + GTP <=> AMP + Guanosine 3'-diphosphate 5'-triphosphate (R00429, EC 2.7.6.5). Catalysed by GTP pyrophosphokinase: relA (SAMEA2665130_2352); GTP diphosphokinase / guanosine-3',5'-bis(diphosphate) 3'-diphosphatase: spoT (SAMEA2665130_2921).
Guanosine 3'-diphosphate 5'-triphosphate <=> Guanosine 3',5'-bis(diphosphate). Guanosine 3'-diphosphate 5'-triphosphate + H2O <=> Guanosine 3',5'-bis(diphosphate) + Orthophosphate (R03409, EC 3.6.1.11, 3.6.1.40). Catalysed by exopolyphosphatase / guanosine-5'-triphosphate,3'-diphosphate pyrophosphatase: ppx (SAMEA2665130_0671), gppA (SAMEA2665130_3019).
Guanosine 3',5'-bis(diphosphate) <=> GDP. Guanosine 3',5'-bis(diphosphate) + H2O <=> GDP + Diphosphate (R00336, EC 3.1.7.2). Catalysed by GTP diphosphokinase / guanosine-3',5'-bis(diphosphate) 3'-diphosphatase: spoT.
GTP => 3',5'-Cyclic GMP. GTP <=> 3',5'-Cyclic GMP + Diphosphate (R00434, EC 4.6.1.1). Catalysed by adenylate cyclase, class 1: SAMEA2665130_2971.
GTP => dGTP. GTP + Formate <=> dGTP + CO2 + H2O (R11633, EC 1.1.98.6). Catalysed by ribonucleoside-triphosphate reductase (formate): nrdD.
ITP => IDP. ITP + H2O <=> IDP + Orthophosphate (R00719, EC 3.6.1.73). Catalysed by inosine/xanthosine triphosphatase: SAMEA2665130_0529.
IDP <=> ITP. ATP + IDP <=> ADP + ITP (R00722, EC 2.7.4.6). Catalysed by nucleoside-diphosphate kinase: ndk.
ITP => IMP. ITP + H2O <=> IMP + Diphosphate (R00720, EC 3.6.1.66). Catalysed by XTP/dITP diphosphohydrolase: rdgB; nucleoside triphosphate diphosphatase: mazG.
ADP-ribose => D-Ribose 5-phosphate. ADP-ribose + H2O <=> AMP + D-Ribose 5-phosphate (R01054, EC 3.6.1.13, 3.6.1.-). Catalysed by ADP-ribose diphosphatase: nudF_1 (SAMEA2665130_0421), nudF_2 (SAMEA2665130_1946); ADP compounds hydrolase: nudE (SAMEA2665130_0212).
alpha-D-Ribose 1-phosphate <=> D-Ribose 5-phosphate (R01057, EC 5.4.2.2, 5.4.2.7). Catalysed by phosphoglucomutase: pgm (SAMEA2665130_2204); phosphopentomutase: deoB (SAMEA2665130_0518).
XTP => Xanthosine 5'-phosphate. XTP + H2O <=> Xanthosine 5'-phosphate + Diphosphate (R02720, EC 3.6.1.66). Catalysed by XTP/dITP diphosphohydrolase: rdgB.
dIDP <=> dITP. ATP + dIDP <=> ADP + dITP (R03530, EC 2.7.4.6). Catalysed by nucleoside-diphosphate kinase: ndk.
dITP => 2'-Deoxyinosine 5'-phosphate. dITP + H2O <=> 2'-Deoxyinosine 5'-phosphate + Diphosphate (R03531, EC 3.6.1.66). Catalysed by XTP/dITP diphosphohydrolase: rdgB.
2',3'-Cyclic AMP => 3'-AMP. 2',3'-Cyclic AMP + H2O <=> 3'-AMP (R03537, EC 3.1.4.16). Catalysed by 2',3'-cyclic-nucleotide 2'-phosphodiesterase / 3'-nucleotidase: cpdB (SAMEA2665130_2708).
3'-AMP => Adenosine. 3'-AMP + H2O <=> Adenosine + Orthophosphate (R01562, EC 3.1.3.6). Catalysed by 2',3'-cyclic-nucleotide 2'-phosphodiesterase / 3'-nucleotidase: cpdB; 5'/3'-nucleotidase: surE.
2',3'-Cyclic GMP => Guanosine 3'-phosphate. 2',3'-Cyclic GMP + H2O <=> Guanosine 3'-phosphate (R05135, EC 3.1.4.16). Catalysed by 2',3'-cyclic-nucleotide 2'-phosphodiesterase / 3'-nucleotidase: cpdB.
Guanosine 3'-phosphate => Guanosine. Guanosine 3'-phosphate + H2O <=> Guanosine + Orthophosphate (R02148, EC 3.1.3.6). Catalysed by 2',3'-cyclic-nucleotide 2'-phosphodiesterase / 3'-nucleotidase: cpdB; 5'/3'-nucleotidase: surE.
Sulfate => Adenylyl sulfate. ATP + Sulfate <=> Diphosphate + Adenylyl sulfate (R00529, EC 2.7.7.4). Catalysed by sulfate adenylyltransferase subunit 1: cysN (SAMEA2665130_2705); sulfate adenylyltransferase subunit 2: cysD (SAMEA2665130_2706).
Adenylyl sulfate => 3'-Phosphoadenylyl sulfate. ATP + Adenylyl sulfate <=> ADP + 3'-Phosphoadenylyl sulfate (R00509, EC 2.7.1.25). Catalysed by adenylylsulfate kinase: cysC (SAMEA2665130_2704).

Modules complete in this genome:
De novo purine biosynthesis, PRPP + glutamine => IMP (M00048)
Adenine ribonucleotide biosynthesis, IMP => ADP,ATP (M00049)
Guanine ribonucleotide biosynthesis, IMP => GDP,GTP (M00050)
Deoxyribonucleotide biosynthesis, ADP/GDP/CDP/UDP => dATP/dGTP/dCTP/dUTP (M00053)
PRPP biosynthesis, ribose-5P => PRPP (M00005)
